AGORA2 Pseudomonas oleovorans MOIL14HWK12: Glutamate metabolism
Organism: Pseudomonas oleovorans MOIL14HWK12
9 reactions and 14 genes.
Reactions are grouped by the subsystem they have in other AGORA2 strains.

1. glutamate racemase, EC 5.1.1.3
   D-Glutamate ⇌ L-glutamate  (cytoplasm)
   Genes: g.206609.CDS.2596 or g.206609.CDS.2353
   MetaNetX MNXR31606

2. 4-aminobutyrate transaminase, EC 2.6.1.19
   4-Aminobutanoate + 2-Oxoglutarate ⇌ L-glutamate + Succinic semialdehyde  (cytoplasm)
   Genes: g.206609.CDS.1860 or g.206609.CDS.3665
   MetaNetX MNXR30569

3. Glutamine Synthetase, EC 6.3.1.2
   ATP + L-glutamate + Ammonium → ADP + L-glutamine + H+ + phosphate  (cytoplasm)
   Genes: g.206609.CDS.3141 or g.206609.CDS.1875 or g.206609.CDS.2040
   Rhea 16172; KEGG R00253; MetaNetX MNXR100024

4. glutaminase, EC 1.4.1.13, 1.4.7.1, 3.5.1.2, 3.5.1.38, 4.3.3.6, 6.3.4.2, 6.3.5.2, 6.3.5.4, 6.3.5.5
   L-glutamine + H2O → L-glutamate + Ammonium  (cytoplasm)
   Genes: g.206609.CDS.3203 or g.206609.CDS.3328
   Rhea 15892; KEGG R00256; MetaNetX MNXR100030

5. Glutamate Decarboxylase, EC 4.1.1.15
   L-glutamate + H+ → 4-Aminobutanoate + CO2  (cytoplasm)
   Genes: g.206609.CDS.4067
   Rhea 17788; KEGG R00261; MetaNetX MNXR95942

6. glutamate dehydrogenase (NAD), EC 1.4.1.4
   L-glutamate + H2O + NAD+ → 2-Oxoglutarate + H+ + NADH + Ammonium  (cytoplasm)
   Genes: g.206609.CDS.2310
   MetaNetX MNXR82979

7. L-Glutamate:NADP+ oxidoreductase (transaminating), EC 1.4.1.13
   2 L-glutamate + NADP+ ⇌ 2-Oxoglutarate + L-glutamine + H+ + NADPH  (cytoplasm)
   Genes: g.206609.CDS.3250 and g.206609.CDS.3116
   MetaNetX MNXR31609

8. 1-pyrroline-5-carboxylate dehydrogenase, EC 1.5.1.12
   1-Pyrroline-5-carboxylate + 2 H2O + NAD+ → L-glutamate + H+ + NADH  (cytoplasm)
   Genes: g.206609.CDS.2639
   MetaNetX MNXR69619

9. 1-pyrroline-5-carboxylate dehydrogenase, EC 1.5.1.12
   L-Glutamate 5-semialdehyde + H2O + NAD+ → L-glutamate + 2 H+ + NADH  (cytoplasm)
   Genes: g.206609.CDS.2639
   MetaNetX MNXR32297